Organism: alpha proteobacterium HIMB5, genome GCA_000299095.1 (Alphaproteobacteria); 1 of 12 orthologous groups of one pathway present.

- TadD, Flp/Tad pilus assembly pilotin TadD, contains TPR repeats (COG5010): HIMB5_00001450 (AFS46918.1, 573 aa)
Not found in this genome: CpaA (COG4960), CpaB (COG3745), CpaC (COG4964), CpaE (COG4963), CpaF (COG4962), Flp (COG3847), RcpB (COG6008), TadB (COG4965), TadC (COG2064), TadE (COG4961), TadF (COG6007)

Pathway or system: Flp/Tad pili.
